DTDP-L-rhamnose biosynthesis in Paenibacillus graminis

Class: Carbohydrate biosynthesis. Proteins placed by automatic annotation (unreviewed entries).

Member: dTDP-4-dehydrorhamnose 3,5-epimerase (EC 5.1.3.13). Genes: PGRAT_29660 (A0A089MFY2), PGRAT_25950 (A0A089MGQ9)
  dTDP-4-dehydro-6-deoxy-alpha-D-glucose = dTDP-4-dehydro-beta-L-rhamnose [RHEA:16969]
Other members. Genes: PGRAT_29610 (A0A089MBR9), PGRAT_26615 (A0A089NP07)
